Organism: Mucilaginibacter ginkgonis. Proteins placed by automatic annotation (unreviewed entries).

Sub-pathway: CDP-diacylglycerol from sn-glycerol 3-phosphate
Step 3 of 3: phosphatidate cytidylyltransferase (EC 2.7.7.41). Genes: GO620_015320 (A0A6I4HYI0)
  a 1,2-diacyl-sn-glycero-3-phosphate + CTP + H(+) = a CDP-1,2-diacyl-sn-glycerol + diphosphate [RHEA:16229]

Pathway: CDP-diacylglycerol biosynthesis (phospholipid metabolism) in Mucilaginibacter ginkgonis.
